L-threonine biosynthesis in Syntrophus gentianae

Class: Amino-acid biosynthesis. Proteins placed by automatic annotation (unreviewed entries).

Sub-pathway: L-threonine from L-aspartate
Step 1 of 5: aspartate kinase (EC 2.7.2.4). Genes: SAMN04489760_11034 (A0A1H7XCN5)
  L-aspartate + ATP = 4-phospho-L-aspartate + ADP [RHEA:23776]
Step 2 of 5: aspartate-semialdehyde dehydrogenase (EC 1.2.1.11). Genes: asd (SAMN04489760_12627, A0A1H7ZRT3)
  L-aspartate 4-semialdehyde + phosphate + NADP(+) = 4-phospho-L-aspartate + NADPH + H(+) [RHEA:24284]
Step 3 of 5: homoserine dehydrogenase (EC 1.1.1.3). Genes: SAMN04489760_11089 (A0A1H7XEZ2)
  L-homoserine + NADP(+) = L-aspartate 4-semialdehyde + NADPH + H(+) [RHEA:15761]
